Organism: Metarhizium guizhouense ARSEF 977. Proteins placed by automatic annotation (unreviewed entries).

Sub-pathway: phenylpyruvate from prephenate
Step 1 of 1: prephenate dehydratase (EC 4.2.1.51). Genes: MGU_03912 (A0A0B4HAV4)
  prephenate + H(+) = 3-phenylpyruvate + CO2 + H2O [RHEA:21648]

Pathway: L-phenylalanine biosynthesis (amino-acid biosynthesis) in Metarhizium guizhouense ARSEF 977.
